A KEGG organism pathway
Organism: Pseudomonas protegens Pf-5 (Prokaryotes > Bacteria > other Gammaproteobacteria > Pseudomonas)
Derived from the reference map by orthology, which does not show that the pathway is active here.

Reaction sequence 1:
(1) Pantothenate => D-4'-Phosphopantothenate. ATP + Pantothenate <=> ADP + D-4'-Phosphopantothenate (R03018, EC 2.7.1.33). Catalysed by type I pantothenate kinase: coaA (PFL_5932).
(2) D-4'-Phosphopantothenate => (R)-4'-Phosphopantothenoyl-L-cysteine. CTP + D-4'-Phosphopantothenate + L-Cysteine <=> CMP + Diphosphate + (R)-4'-Phosphopantothenoyl-L-cysteine (R04231, EC 6.3.2.5). Catalysed by phosphopantothenoylcysteine decarboxylase / phosphopantothenate---cysteine ligase: coaBC (PFL_6052).
(3) (R)-4'-Phosphopantothenoyl-L-cysteine => Pantetheine 4'-phosphate. (R)-4'-Phosphopantothenoyl-L-cysteine <=> Pantetheine 4'-phosphate + CO2 (R03269, EC 4.1.1.36). Catalysed by phosphopantothenoylcysteine decarboxylase / phosphopantothenate---cysteine ligase: coaBC.
(4) Pantetheine 4'-phosphate <=> Dephospho-CoA. ATP + Pantetheine 4'-phosphate <=> Diphosphate + Dephospho-CoA (R03035, EC 2.7.7.3). Catalysed by pantetheine-phosphate adenylyltransferase: coaD (PFL_5868).
(5) Dephospho-CoA => CoA. ATP + Dephospho-CoA <=> ADP + CoA (R00130, EC 2.7.1.24). Catalysed by dephospho-CoA kinase: coaE (PFL_5290).

Reaction sequence 2:
(1) Uracil <=> 5,6-Dihydrouracil. 5,6-Dihydrouracil + NAD+ <=> Uracil + NADH + H+ (R00977, EC 1.3.1.1). Catalysed by dihydropyrimidine dehydrogenase (NAD+) subunit PreT: PFL_2547; dihydropyrimidine dehydrogenase (NAD+) subunit PreA: PFL_2546.
(2) 5,6-Dihydrouracil => 3-Ureidopropionate. 5,6-Dihydrouracil + H2O <=> 3-Ureidopropionate (R02269, EC 3.5.2.2). Catalysed by dihydropyrimidinase: hydA (PFL_2548).
(3) 3-Ureidopropionate => beta-Alanine. 3-Ureidopropionate + H2O <=> beta-Alanine + CO2 + Ammonia (R00905, EC 3.5.1.6). Catalysed by beta-ureidopropionase / N-carbamoyl-L-amino-acid hydrolase: PFL_4137, PFL_2550, PFL_3679.
(4) New starting compound: Thymine => (R)-5,6-Dihydrothymine. (R)-5,6-Dihydrothymine + NAD+ <=> Thymine + NADH + H+ (R11026, EC 1.3.1.1). Catalysed by dihydropyrimidine dehydrogenase (NAD+) subunit PreT: PFL_2547; dihydropyrimidine dehydrogenase (NAD+) subunit PreA: PFL_2546.
(5) (R)-5,6-Dihydrothymine => (R)-3-Ureidoisobutyrate. (R)-5,6-Dihydrothymine + H2O <=> (R)-3-Ureidoisobutyrate (R03055, EC 3.5.2.2). Catalysed by dihydropyrimidinase: hydA.
(6) (R)-3-Ureidoisobutyrate => (R)-3-Amino-2-methylpropanoate. (R)-3-Ureidoisobutyrate + H2O <=> (R)-3-Amino-2-methylpropanoate + CO2 + Ammonia (R04666, EC 3.5.1.6). Catalysed by beta-ureidopropionase / N-carbamoyl-L-amino-acid hydrolase: PFL_4137, PFL_2550, PFL_3679.

Reaction sequence 3 (genes listed for only part of it):
(1) L-Valine <=> 3-Methyl-2-oxobutanoic acid. L-Valine + 2-Oxoglutarate <=> 3-Methyl-2-oxobutanoic acid + L-Glutamate (R01214, EC 2.6.1.42). Catalysed by branched-chain amino acid aminotransferase: ilvE (PFL_2530).
(2) 3-Methyl-2-oxobutanoic acid => 2-Dehydropantoate. 5,10-Methylenetetrahydrofolate + 3-Methyl-2-oxobutanoic acid + H2O <=> Tetrahydrofolate + 2-Dehydropantoate (R01226, EC 2.1.2.11). Catalysed by 3-methyl-2-oxobutanoate hydroxymethyltransferase: panB_1 (PFL_5227), panB_2 (PFL_5277).
(3) 2-Dehydropantoate <=> (R)-Pantoate. (R)-Pantoate + NADP+ <=> 2-Dehydropantoate + NADPH + H+ (R02472, EC 1.1.1.169). Catalysed by 2-dehydropantoate 2-reductase: panE_3 (PFL_4776), panE_1 (PFL_3476), panE_2 (PFL_4271).
(4) New starting compound: L-Aspartate => beta-Alanine. Reaction R00489. No gene is listed for this step.
(5) (R)-Pantoate + beta-Alanine => Pantothenate. ATP + (R)-Pantoate + beta-Alanine <=> AMP + Diphosphate + Pantothenate (R02473, EC 6.3.2.1). Catalysed by pantoate--beta-alanine ligase: panC (PFL_5278).

Further reactions:
* 3-Aminopropanal => beta-Alanine. 3-Aminopropanal + NAD+ + H2O <=> beta-Alanine + NADH + H+ (R00904, EC 1.2.1.3). Catalysed by aldehyde dehydrogenase (NAD+): xylC (PFL_3475), PFL_3648.
* Pantetheine 4'-phosphate <=> Dephospho-CoA. Dephospho-CoA + H2O <=> Pantetheine 4'-phosphate + AMP (R03036, EC 3.6.1.9). Catalysed by nucleoside triphosphate diphosphatase: mazG (PFL_4445).
* Acyl-carrier protein => Pantetheine 4'-phosphate + Apo-[acyl-carrier protein]. Acyl-carrier protein + H2O <=> Pantetheine 4'-phosphate + Apo-[acyl-carrier protein] (R01623, EC 3.1.4.14). Catalysed by acyl carrier protein phosphodiesterase: PFL_1338.
* Pyruvate => (S)-2-Acetolactate. (S)-2-Acetolactate + CO2 <=> 2 Pyruvate (R00226, EC 2.2.1.6). Catalysed by acetolactate synthase I/II/III large subunit: ilvB (PFL_5255), ilvB (PFL_5097), PFL_4812, PFL_5018; acetolactate synthase I/III small subunit: ilvN (PFL_5254).
* (S)-2-Acetolactate => (R)-2,3-Dihydroxy-3-methylbutanoate. (R)-2,3-Dihydroxy-3-methylbutanoate + NADP+ <=> (S)-2-Acetolactate + NADPH + H+ (R04439, EC 1.1.1.86). Catalysed by ketol-acid reductoisomerase: ilvC (PFL_5253).
* (R)-2,3-Dihydroxy-3-methylbutanoate => 3-Methyl-2-oxobutanoic acid. (R)-2,3-Dihydroxy-3-methylbutanoate <=> 3-Methyl-2-oxobutanoic acid + H2O (R04441, EC 4.2.1.9). Catalysed by dihydroxy-acid dehydratase: ilvD (PFL_5877).
* Pantetheine => Pantetheine 4'-phosphate. ATP + Pantetheine <=> ADP + Pantetheine 4'-phosphate (R02971, EC 2.7.1.33). Catalysed by type I pantothenate kinase: coaA.
* N-((R)-Pantothenoyl)-L-cysteine => (R)-4'-Phosphopantothenoyl-L-cysteine. ATP + N-((R)-Pantothenoyl)-L-cysteine <=> ADP + (R)-4'-Phosphopantothenoyl-L-cysteine (R04391, EC 2.7.1.33). Catalysed by type I pantothenate kinase: coaA.

Name of this pathway: Pantothenate and CoA biosynthesis - Pseudomonas protegens Pf-5
KEGG pathway pfl00770
Class: Metabolism > Metabolism of cofactors and vitamins

Modules complete in this genome:
* Valine/isoleucine biosynthesis, pyruvate => valine / 2-oxobutanoate => isoleucine (M00019)
* Pyrimidine degradation, uracil => beta-alanine, thymine => 3-aminoisobutanoate (M00046)
* Coenzyme A biosynthesis, pantothenate => CoA (M00120)
